Organism: Acinetobacter dispersus. Proteins placed by automatic annotation (unreviewed entries).

Sub-pathway: phosphatidylethanolamine from CDP-diacylglycerol
Step 2 of 2: phosphatidylserine decarboxylase (EC 4.1.1.65). Genes: psd (F904_01135, N9MWF7)
  a 1,2-diacyl-sn-glycero-3-phospho-L-serine + H(+) = a 1,2-diacyl-sn-glycero-3-phosphoethanolamine + CO2 [RHEA:20828]

Pathway: phosphatidylethanolamine biosynthesis (phospholipid metabolism) in Acinetobacter dispersus.
